Solute transport > carrier-mediated transport > MFS superfamily > DHA-1 family > metal chelator transporter (ZIF/TOM)
Eucalyptus grandis, MapMan bin assignment (PLAZA 5.0)

Identifier: 24.2.2.2.1
Parent bin: Solute transport > carrier-mediated transport > MFS superfamily > DHA-1 family

Genes assigned to this bin (8):
Eucgr.G02628, LOC104425420, LOC104430065, LOC104433915, LOC104454043, LOC104454045, LOC104455777, LOC120285965
